Purine salvage in Rhodobiaceae bacterium SMS8

Genome GCA_003330885.1 (Alphaproteobacteria); 2 of 5 orthologous groups present.

- XapA, Purine nucleoside phosphorylase (COG0005; EC 2.4.2.1): RHODOSMS8_02059 (AWZ01589.1, 290 aa)
  (1) a purine D-ribonucleoside + phosphate = a purine nucleobase + alpha-D-ribose 1-phosphate. (2) a purine 2'-deoxy-D-ribonucleoside + phosphate = a purine nucleobase + 2-deoxy-alpha-D-ribose 1-phosphate
- Apt, Adenine/guanine phosphoribosyltransferases (COG0503; EC 2.4.2.7): RHODOSMS8_02058 (AWZ01588.1, 176 aa)
  AMP + diphosphate = 5-phospho-alpha-D-ribose 1-diphosphate + adenine
Not found in this genome: DeoD (COG0813), HptA (COG0634), Hpt1 (COG2236)
